Organism: Paraphotobacterium marinum NSCS20N07D, genome GCF_002216855.1 (Gammaproteobacteria); 8 of 18 orthologous groups of one pathway present.

- Glk, Glucokinase (COG0837; EC 2.7.1.2): CF386_RS06515 (WP_089073585.1, 335 aa)
  D-glucose + ATP = D-glucose 6-phosphate + ADP + H(+)
- Pgi, Glucose-6-phosphate isomerase (COG0166; EC 5.3.1.9): CF386_RS04170 (WP_089073178.1, 548 aa)
  alpha-D-glucose 6-phosphate = beta-D-fructose 6-phosphate
- RbsK, 6-phosphofructokinase, ribokinase family (COG0524; EC 2.7.1.11): CF386_RS05665 (WP_089073436.1, 433 aa), CF386_RS06445 (WP_089073573.1, 313 aa), CF386_RS10695 (WP_089074425.1, 311 aa), CF386_RS10705 (WP_089074427.1, 411 aa)
  beta-D-fructose 6-phosphate + ATP = beta-D-fructose 1,6-bisphosphate + ADP + H(+)
- TpiA, Triosephosphate isomerase (COG0149; EC 5.3.1.1): CF386_RS02740 (WP_089072950.1, 250 aa)
  D-glyceraldehyde 3-phosphate = dihydroxyacetone phosphate
- GapA, Glyceraldehyde-3-phosphate dehydrogenase (COG0057; EC 1.2.1.12): CF386_RS00760 (WP_089072629.1, 331 aa)
  D-glyceraldehyde 3-phosphate + phosphate + NAD(+) = (2R)-3-phospho-glyceroyl phosphate + NADH + H(+)
- Pgk, 3-phosphoglycerate kinase (COG0126; EC 2.7.2.3): CF386_RS01870 (WP_089072796.1, 386 aa)
  (2R)-3-phosphoglycerate + ATP = (2R)-3-phospho-glyceroyl phosphate + ADP
- Eno, Enolase (COG0148; EC 4.2.1.11): CF386_RS01720 (WP_089072771.1, 432 aa)
  (2R)-2-phosphoglycerate = phosphoenolpyruvate + H2O
- PykF, Pyruvate kinase (COG0469; EC 2.7.1.40): CF386_RS04360 (WP_089073210.1, 470 aa)
  pyruvate + ATP = phosphoenolpyruvate + ADP + H(+)
Not found in this genome: Hxk (COG5026), OxdD (COG2140), PfkA (COG0205), Pfk2 (COG4809), Fba (COG0191), Fba1 (COG3588), FbaB (COG1830), GpmA (COG0588), GpmI (COG0696), ApgM (COG3635)

Pathway or system: Glycolysis.
